# Phytohormone action > auxin > perception and signal transduction > transcriptional repressor (IAA/AUX)

Organism: Punica granatum
Source: MapMan bin assignment (PLAZA 5.0)

Genes assigned to this bin (24):
- PGR004G0918
- PGR004G2001
- PGR004G2220
- PGR004G2247
- PGR004G2591
- PGR004G2873
- PGR009G0001
- PGR031G0003
- PGR031G0139
- PGR031G1613
- PGR031G2925
- PGR044G0445
- PGR044G0453
- PGR044G1806
- PGR102G0813
- PGR102G0861
- PGR102G1794
- PGR102G2122
- PGR102G2377
- PGR119G0123
- PGR142G0978
- PGR142G1315
- PGR142G1412
- PGR142G3712

Identifier: 11.2.2.2
Parent bin: Phytohormone action > auxin > perception and signal transduction
